Enterobacter roggenkampii RHBSTW-00925

Carbohydrate-active enzymes of this genome, by CAZy family (locus or protein name [GenBank protein]).
Taxonomy ID: 1812935
Lineage: cellular organisms; Bacteria; Pseudomonadati; Pseudomonadota; Gammaproteobacteria; Enterobacterales; Enterobacteriaceae; Enterobacter; Enterobacter cloacae complex
Glycoside Hydrolases (GH) in 67 proteins; GlycosylTransferases (GT) in 48 proteins; Carbohydrate Esterases (CE) in 7 proteins; Carbohydrate-Binding Modules (CBM) in 13 proteins

GH1
  HV328_07770 (AscB) [QLS00933.1]
  HV328_04135 [QLS00287.1]
  HV328_15335 [QLS02298.1]
  HV328_06185 [QLS00662.1]
  HV328_00195 [QLR99597.1]
  HV328_04790 [QLS00408.1]
GH2
  HV328_17095 [QLS02617.1]
  HV328_06700 (LacZ) [QLS00745.1]
  HV328_11300 [QLS01560.1]
GH3
  HV328_07810 (BglX) [QLS00941.1]
  HV328_13500 (NagZ) [QLS03815.1]
  HV328_12880 [QLS01844.1]
GH4
  HV328_13070 [QLS01877.1]
  HV328_05955 [QLS00618.1]
  HV328_00075 [QLR99573.1]
GH8
  HV328_21665 [QLS03888.1]
  HV328_21620 (BcsZ) [QLS03885.1]
GH13
  HV328_11205 (TreY) [QLS01541.1]
  HV328_08695 (AmyA) [QLS01089.1]
  HV328_00880 [QLR99710.1]
  HV328_10115 [QLS03779.1]
  HV328_10755 [QLS01460.1]
  HV328_19745 (TreC) [QLS03085.1]
GH18
  HV328_13240 [QLS01908.1]
GH19
  HV328_14530 [QLS02143.1]
GH19+CBM73
  HV328_14945 [QLS02222.1]
GH20
  HV328_19725 [QLS03082.1]
GH23
  HV328_03825 (MltC) [QLS03713.1]
  HV328_05820 (MltF) [QLS00591.1]
  HV328_14950 (IagB) [QLS02223.1]
  HV328_19015 (SltY) [QLS02959.1]
  HV328_09435 (EmtA) [QLS01225.1]
GH23+CBM50+CBM50
  HV328_17990 (MltD) [QLS02776.1]
GH24
  HV328_01635 [QLR99848.1]
  HV328_05150 [QLS00473.1]
  HV328_21555 (fragment) [QLS03407.1]
  HV328_22425 [QLS03552.1]
GH31
  HV328_00375 (YicI) [QLR99623.1]
  HV328_15305 [QLS02292.1]
  HV328_22665 [QLS03598.1]
GH32
  HV328_11355 [QLS01570.1]
  HV328_17705 [QLS02730.1]
  HV328_07920 [QLS00961.1]
GH36
  HV328_22560 [QLS03577.1]
  HV328_02745 [QLS00046.1]
GH37
  HV328_21540 (TreF) [QLS03404.1]
GH38
  HV328_15790 (MngB) [QLS02380.1]
  HV328_19765 [QLS03088.1]
GH43
  HV328_18465 [QLS02859.1]
GH43+CBM91
  HV328_19645 [QLS03068.1]
GH65
  HV328_10150 [QLS01352.1]
GH73
  HV328_00885 [QLR99711.1]
  HV328_13630 (FlgJ) [QLS01976.1]
GH77
  HV328_21060 (MalQ) [QLS03322.1]
GH102
  HV328_04385 (MltA) [QLS00329.1]
GH103
  HV328_04880 (MltB) [QLS00426.1]
GH186
  HV328_13785 (MdoG) [QLS02007.1]
  HV328_10820 [QLS01472.1]
GHnc
  HV328_00105 [QLR99579.1]
  HV328_13545 (YceG) [QLS01960.1]
GT2
  HV328_02835 (fragment) [QLS00063.1]
  HV328_11270 [QLS01554.1]
  HV328_03725 (PgaC) [QLS00217.1]
  HV328_23910 [QLS04020.1]
  HV328_21200 [QLS03348.1]
  HV328_05135 [QLS00470.1]
  HV328_21275 (ArnC) [QLS03876.1]
  HV328_00585 [QLR99658.1]
  HV328_02825 (fragment) [QLS00061.1]
  HV328_00650 [QLR99670.1]
  HV328_08080 (WcaA) [QLS00989.1]
  HV328_13780 (MdoH) [QLS02006.1]
  HV328_08100 (WcaE) [QLS00992.1]
  HV328_00595 [QLR99660.1]
GT4
  HV328_08210 [QLS03754.1]
  HV328_00600 [QLR99661.1]
  HV328_00605 [QLR99662.1]
  HV328_08125 (WcaI) [QLS00997.1]
  HV328_08215 [QLS01014.1]
  HV328_08155 (WcaL) [QLS01003.1]
GT4+GT4
  HV328_23890 (WbdA) [QLS04019.1]
GT5
  HV328_23180 (GlgA) [QLS03913.1]
  HV328_21100 (GlgA) [QLS03874.1]
GT9
  HV328_00610 (RfaQ) [QLR99663.1]
  HV328_00615 (RfaC) [QLR99664.1]
  HV328_00620 (RfaF) [QLR99665.1]
GT19
  HV328_18140 (LpxB) [QLS02798.1]
GT20
  HV328_08900 (OtsA) [QLS01124.1]
GT26
  HV328_21950 (RffM) [QLS03468.1]
GT28
  HV328_18565 (MurG) [QLS02878.1]
GT30
  HV328_00590 (WaaA) [QLR99659.1]
GT35
  HV328_23175 (GlgP) [QLS03912.1]
  HV328_21065 (MalP) [QLS03323.1]
  HV328_21095 (GlgP) [QLS03329.1]
GT51
  HV328_02425 (MtgA) [QLR99986.1]
  HV328_05970 (PbpC) [QLS00621.1]
  HV328_18295 (MrcB) [QLS02829.1]
  HV328_20965 (MrcA) [QLS03303.1]
GT56
  HV328_21960 [QLS03470.1]
GT83
  HV328_21260 (ArnT) [QLS03360.1]
GT112
  HV328_10390 [QLS01396.1]
GT119
  HV328_18570 (FtsW) [QLS02879.1]
  HV328_16145 (MrdB) [QLS02439.1]
GT120
  HV328_21955 (WzyE) [QLS03469.1]
GT121
  HV328_00645 [QLS03679.1]
GTnc
  HV328_14515 [QLS02140.1]
  HV328_08090 (WcaC) [QLS00991.1]
  HV328_00655 [QLS03680.1]
CE4
  HV328_14080 (PuuE) [QLS02059.1]
CE4+GH153
  HV328_03730 (PgaB) [QLS00218.1]
CE8
  HV328_15615 [QLS02353.1]
CE9
  HV328_15990 (NagA) [QLS02417.1]
  HV328_02770 (NagA) [QLS00051.1]
CE11
  HV328_18535 (LpxC) [QLS02872.1]
CEnc
  HV328_13065 (ChbG) [QLS01876.1]
CBM34+GH13
  HV328_17405 (MalZ) [QLS02677.1]
CBM48+GH13
  HV328_11200 (GlgX) [QLS01540.1]
  HV328_21115 (GlgB) [QLS03332.1]
  HV328_23190 (GlgB) [QLS03915.1]
  HV328_21110 (GlgX) [QLS03331.1]
  HV328_11210 (TreZ) [QLS01542.1]
CBM50
  HV328_04205 [QLS00300.1]
  HV328_04625 (NlpD) [QLS00376.1]
  HV328_09100 (MepM) [QLS01162.1]
CBM96
  HV328_12715 [QLS03800.1]